# Predicted complex CD74-CYP4F3-ROPN1L-TM4SF20
Organism: Homo sapiens
Complex Portal accession: CPX-22328

Components:
- CD74 (HLA class II histocompatibility antigen gamma chain, UniProt P04233)
- CYP4F3 (Cytochrome P450 4F3, UniProt Q08477)
- TM4SF20 (Transmembrane 4 L6 family member 20, UniProt Q53R12)
- ROPN1L (Ropporin-1-like protein, UniProt Q96C74)

hu.MAP: huMAP3_14691.1
Evidence: machine learning method evidence used in automatic assertion (ECO:0008004)